UDP-alpha-D-glucuronate biosynthesis in Natrinema altunense JCM 12890

Class: Nucleotide-sugar biosynthesis. Proteins placed by automatic annotation (unreviewed entries).

Sub-pathway: UDP-alpha-D-glucuronate from UDP-alpha-D-glucose
Step 1 of 1: UDP-glucose 6-dehydrogenase (EC 1.1.1.22). Genes: C485_08117 (L9ZLE0)
  UDP-alpha-D-glucose + 2 NAD(+) + H2O = UDP-alpha-D-glucuronate + 2 NADH + 3 H(+) [RHEA:23596]
